Pathway: Carbapenem biosynthesis - Aliiglaciecola sp. LCG003
KEGG pathway alii00332
Organism: Aliiglaciecola sp. LCG003 (Prokaryotes > Bacteria > other Gammaproteobacteria > Aliiglaciecola)
The steps and any description are KEGG's general ones. This genome's genes are matched to them by orthology.
Class: Metabolism > Biosynthesis of other secondary metabolites

Carbapenems are broad-spectrum beta-lactam antibiotics, which are often considered as the antibiotics of last resort. A naturally occurring carbapenem, thienamycin, was first discovered in Streptomyces cattleya. This diagram shows how a simple carbapenem, carbapenem-3-carboxylate, is synthesized from malonyl-CoA and pyrroline-5-carboxylate. For structurally complex carbapenems, such as thienamycin, olivanic acid, epi-thienamycin and carbapenems of the OA-6129 group, uncertainty remains about the mechanism and timing for the inversion of the C-5 carbapenam bridgehead, the desaturation of the C-2/C-3 bond and the attachment of the C-2 and C-6 side chains.

Reactions
  L-Glutamate => L-Glutamyl 5-phosphate. ATP + L-Glutamate <=> ADP + L-Glutamyl 5-phosphate (R00239, EC 2.7.2.11). Catalysed by glutamate 5-kinase: proB (QR722_06625), proB (QR722_18905).
  L-Glutamyl 5-phosphate => L-Glutamate 5-semialdehyde. L-Glutamate 5-semialdehyde + Orthophosphate + NADP+ <=> L-Glutamyl 5-phosphate + NADPH + H+ (R03313, EC 1.2.1.41). Catalysed by glutamate-5-semialdehyde dehydrogenase: QR722_06620, QR722_18900.
